Organism: Falsirhodobacter algicola. Proteins placed by automatic annotation (unreviewed entries).

Member: lipid IVA 3-deoxy-D-manno-octulosonic acid transferase (EC 2.4.99.12). Genes: GR316_01000 (A0A8J8MRI5), GR316_07720 (A0A8J8MSZ7)
  lipid IVA (E. coli) + CMP-3-deoxy-beta-D-manno-octulosonate = alpha-Kdo-(2->6)-lipid IVA (E. coli) + CMP + H(+) [RHEA:28066]

Pathway: LPS core biosynthesis (bacterial outer membrane biogenesis) in Falsirhodobacter algicola.
